AMP biosynthesis via de novo pathway in Anopheles darlingi

Class: Purine metabolism. Proteins placed by automatic annotation (unreviewed entries).

Sub-pathway: AMP from IMP
Step 1 of 2: adenylosuccinate synthase (EC 6.3.4.4). Genes: ADAC003082 (W5JQH0)
  IMP + L-aspartate + GTP = N(6)-(1,2-dicarboxyethyl)-AMP + GDP + phosphate + 2 H(+) [RHEA:15753]
Step 2 of 2: adenylosuccinate lyase (EC 4.3.2.2). Genes: ADAC002787 (W5JM61)
  N(6)-(1,2-dicarboxyethyl)-AMP = fumarate + AMP [RHEA:16853]
  (2S)-2-[5-amino-1-(5-phospho-beta-D-ribosyl)imidazole-4-carboxamido]succinate = 5-amino-1-(5-phospho-beta-D-ribosyl)imidazole-4-carboxamide + fumarate [RHEA:23920]
